Organism: Camptotheca acuminata
Source: CacuminataCyc enzyme list, placed on PMN pathways by enzyme name (computationally predicted pathway/genome database)

Reaction steps:
1. lauroyl-CoA + H2O => H+ + laurate + coenzyme A (EC 3.1.2.2)
   no enzyme is linked to this step in the database
2. laurate + NADPH + dioxygen + H+ => 7-hydroxylaurate + NADP+ + H2O (EC 1.14.13.206)
   no enzyme is linked to this step in the database
3. coenzyme A + 7-hydroxylaurate + ATP => 7-hydroxylauroyl-CoA + diphosphate + AMP (EC 6.2.1.3)
   no enzyme is linked to this step in the database
4. 7-hydroxylauroyl-CoA + 3 malonyl-CoA + 2 H+ => 2-(8-hydroxy-2-oxotridecyl)-6-oxopyran-4-olate + 3 CO2 + 4 coenzyme A
   enzyme: tetraketide alpha-pyrone synthase, encoded by CACGENE13938, CACGENE20110, CACGENE06712
5. 2-(8-hydroxy-2-oxotridecyl)-6-oxopyran-4-olate + NADPH + H+ => 2-(2,8-dihydroxytridecyl)-6-oxopyran-4-olate + NADP+ (EC 1.1.1)
   no enzyme is linked to this step in the database
6. 7-hydroxylauroyl-CoA + 2 NADPH + 2 H+ => dodecane-1,7-diol + coenzyme A + 2 NADP+ (EC 1.2.1.84)
   no enzyme is linked to this step in the database
   follows step 3
7. stearoyl-CoA + H2O => H+ + stearate + coenzyme A (EC 3.1.2.2)
   no enzyme is linked to this step in the database
8. stearate + dioxygen + a reduced [NADPH-hemoprotein reductase] => 18-hydroxystearate + an oxidized [NADPH-hemoprotein reductase] + H2O (EC 1.14.14.80)
   no enzyme is linked to this step in the database
9. 18-hydroxystearate + coenzyme A + ATP => 18-hydroxystearoyl-CoA + diphosphate + AMP (EC 6.2.1.3)
   no enzyme is linked to this step in the database
10. 18-hydroxystearoyl-CoA + 2 NADPH + 2 H+ => 1,18-octadecane-diol + coenzyme A + 2 NADP+ (EC 1.2.1.84)
   no enzyme is linked to this step in the database
11. oleoyl-CoA + H2O => H+ + oleate + coenzyme A (EC 3.1.2.2)
   no enzyme is linked to this step in the database
12. oleate + dioxygen + a reduced [NADPH-hemoprotein reductase] => 18-hydroxyoleate + an oxidized [NADPH-hemoprotein reductase] + H2O (EC 1.14.14.80)
   no enzyme is linked to this step in the database
13. 18-hydroxyoleate + coenzyme A + ATP => 18-hydroxyoleoyl-CoA + diphosphate + AMP (EC 6.2.1.3)
   no enzyme is linked to this step in the database
14. 18-hydroxyoleoyl-CoA + 2 NADPH + 2 H+ => (9Z)-octadec-9-ene-1,18-diol + coenzyme A + 2 NADP+ (EC 1.2.1.84)
   no enzyme is linked to this step in the database
15. palmitoyl-CoA + H2O => H+ + palmitate + coenzyme A (EC 3.1.2.2)
   enzyme: palmitoyl-CoA thioesterase, encoded by CACGENE07444, CACGENE25689, CACGENE12511, CACGENE18505, CACGENE23762
16. palmitate + dioxygen + a reduced [NADPH-hemoprotein reductase] => 16-hydroxypalmitate + an oxidized [NADPH-hemoprotein reductase] + H2O (EC 1.14.14.80)
   no enzyme is linked to this step in the database
17. 16-hydroxypalmitate + coenzyme A + ATP => 16-hydroxypalmitoyl-CoA + diphosphate + AMP (EC 6.2.1.3)
   no enzyme is linked to this step in the database
18. 16-hydroxypalmitoyl-CoA + 2 NADPH + 2 H+ => 1,16-hexadecane-diol + coenzyme A + 2 NADP+ (EC 1.2.1.84)
   no enzyme is linked to this step in the database

Genes (8): CACGENE13938, CACGENE20110, CACGENE06712, CACGENE07444, CACGENE25689, CACGENE12511, CACGENE18505, CACGENE23762

This is the pathway sporopollenin precursors biosynthesis

Identifier: PWY-6733
Synonyms: sporopollenin monomer biosynthesis
Pathway class: Metabolic Clusters; Plant Cell Structures
Evidence in the reference record: experimental
References: PMID 21193572

Summary (from the reference record of this pathway):
Sporopollenin is a complex polymer that constitutes the outer (exine) layer of spores and pollen wall. The sporopollenin polymer confers on the exine physical strength, chemical inertness and elasticity. The chemical composition of sporopollenin remains poorly characterized due to its extreme resistance to chemical and biological degradations. However limited data indicates the presence of aliphatic polyhydroxy compounds and phenolic hydroxyl groups [PMID 14713155]. Several genes and their encoded enzymes involved in sporopollenin biosynthesis have been identified in the recent years [PMID 21193572, 19700560, 21193570, 17496121, 19218397]. The genetic and biochemical data further suggest that sporopollenin components include hydroxylated fatty acids and their derived tetraketide α-pyrones. The sporopollenin components are presumably coupled with ester and ether linkages. Nonetheless, the exact chemical nature of the sporopollenin polymer and its components still remains to be elucidated. For example, although in vitro enzyme characterization supports the presence of tetraketide α-pyrones but their occurrence in Arabidopsis has not been reported. CYP704B1, CYP703A2, ACOS5, PKSA, PKSB, TKPR1 and TKPR2 are tightly co-expressed.
